Disease: Classical Lissencephalies and Subcortical Band Heterotopias
Species: Mus musculus
Database: Rat Genome Database disease ontology annotations
Description: Disorders comprising a spectrum of brain malformations representing the paradigm of a diffuse neuronal migration disorder. They result in cognitive impairment; SEIZURES; and HYPOTONIA or spasticity. Mutations of two genes, LIS1, the gene for the non-catalytic subunit of PLATELET-ACTIVATING FACTOR ACETYLHYDROLASE IB; and DCX or XLIS, the gene for doublecortin, have been identified as the most common causes of disorders in this spectrum. Additional variants of classical (Type I) lissencephaly have been linked to RELN, the gene for reelin, and ARX, the gene for aristaless related homeobox protein. (From Leventer, R.J., et al, Mol Med Today. 2000 Jul;6(7):277-84 and Barkovich, A.J., et al, Neurology. 2005 Dec 27;65(12):1873-87.)
Identifier: DOID:9008500
Synonyms: agyria pachygyria band spectrum; classical lissencephalies; Classical Lissencephaly; Classical Lissencephaly Syndrome; Classic Lissencephaly; Heterotopias, Subcortical Laminar
Parent terms: is a lissencephaly; is a X-Linked Intellectual Developmental Disorders
Evidence codes: ISO sequence orthology

Genes annotated directly (3):
- Dcx (doublecortin): ISO from CTD; ISO from ClinVar PMID:10369164; ISO PMID:11071144; 2 more
- Lamb1 (laminin B1): ISO from ClinVar PMID:16199547
- Mnt (max binding protein): ISO from CTD PMID:15028671
